Pathway: Fatty acid degradation - Thermoanaerobacter wiegelii
KEGG pathway twi00071
Organism: Thermoanaerobacter wiegelii (Prokaryotes > Bacteria > Clostridia > Thermoanaerobacter)
Derived from the reference map by orthology, which does not show that the pathway is active here.
Class: Metabolism > Lipid metabolism

Reactions
Hexanoyl-CoA => trans-Hex-2-enoyl-CoA. Hexanoyl-CoA + FAD <=> trans-Hex-2-enoyl-CoA + FADH2 (R04751, EC 1.3.8.1). Catalysed by butyryl-CoA dehydrogenase: Thewi_0616.
3-Oxohexanoyl-CoA <=> Butanoyl-CoA + Acetyl-CoA. Acetyl-CoA + Butanoyl-CoA <=> CoA + 3-Oxohexanoyl-CoA (R01177, EC 2.3.1.9). Catalysed by acetyl-CoA C-acetyltransferase: Thewi_0622.
Butanoyl-CoA => Crotonoyl-CoA. Butanoyl-CoA + FAD <=> FADH2 + Crotonoyl-CoA (R01175, EC 1.3.8.1). Catalysed by butyryl-CoA dehydrogenase: Thewi_0616.
Acetoacetyl-CoA <=> Acetyl-CoA. 2 Acetyl-CoA <=> CoA + Acetoacetyl-CoA (R00238, EC 2.3.1.9). Catalysed by acetyl-CoA C-acetyltransferase: Thewi_0622.
Hexadecanoic acid <=> Palmitoyl-CoA. ATP + Hexadecanoic acid + CoA <=> AMP + Palmitoyl-CoA + Diphosphate (R01280, EC 6.2.1.3). Catalysed by long-chain-fatty-acid---CoA ligase: Thewi_1933.
Primary alcohol <=> Aldehyde. Primary alcohol + NAD+ <=> Aldehyde + NADH + H+ (R00623, EC 1.1.1.1). Catalysed by acetaldehyde dehydrogenase / alcohol dehydrogenase: Thewi_2535.

Modules complete in this genome
beta-Oxidation, acyl-CoA synthesis (M00086)
